DUMP biosynthesis in Phytophthora cactorum

Class: Pyrimidine metabolism. Proteins placed by automatic annotation (unreviewed entries).

Sub-pathway: dUMP from dCTP (dUTP route)
Step 2 of 2: dUTP diphosphatase (EC 3.6.1.23). Genes: PC110_g10774 (A0A329S858)
  dUTP + H2O = dUMP + diphosphate + H(+) [RHEA:10248]
